One subsystem of EMBL GEMs Acetobacterium dehalogenans DSM 11527, a genome-scale metabolic model of Acetobacterium dehalogenans DSM 11527: 7 reactions and 10 genes.
The model file names no subsystems; reactions are grouped by the subsystem or pathway that their identifiers have in BiGG, VMH, KEGG or MetaCyc, so a group may be only a fragment of its pathway.

1. Glucose 6 phosphate isomerase, EC 5.3.1.9
   D-Glucose 6-phosphate ⇌ Beta D glucose 6 phosphate  (cytosol)
   Genes: WP_026394841.1

2. Ribose-5-phosphate isomerase, EC 5.3.1.6
   Alpha-D-Ribose 5-phosphate ⇌ D-Ribulose 5-phosphate  (cytosol)
   Genes: WP_026393409.1 or WP_026395067.1

3. Ribulose 5-phosphate 3-epimerase, EC 5.1.3.1
   D-Ribulose 5-phosphate ⇌ D-Xylulose 5-phosphate  (cytosol)
   Genes: WP_026394905.1

4. Transketolase, EC 2.2.1.1
   Alpha-D-Ribose 5-phosphate + D-Xylulose 5-phosphate ⇌ Glyceraldehyde 3-phosphate + Sedoheptulose 7-phosphate  (cytosol)
   Genes: WP_026394117.1 and WP_026394118.1

5. Transketolase, EC 2.2.1.1
   D-Erythrose 4-phosphate + D-Xylulose 5-phosphate ⇌ D-Fructose 6-phosphate + Glyceraldehyde 3-phosphate  (cytosol)
   Genes: WP_026394117.1 and WP_026394118.1

6. Phosphofructokinase (s7p), EC 2.7.1.11
   ATP + Sedoheptulose 7-phosphate → ADP + H+ + Sedoheptulose 1,7-bisphosphate  (cytosol)
   Genes: WP_026395528.1

7. Sedoheptulose 1,7-bisphosphate D-glyceraldehyde-3-phosphate-lyase, EC 4.1.2.13
   Sedoheptulose 1,7-bisphosphate ⇌ Dihydroxyacetone phosphate + D-Erythrose 4-phosphate  (cytosol)
   Genes: WP_026393758.1 or WP_026394038.1 or WP_084505021.1

Genes: WP_026393758.1, WP_026394038.1, WP_084505021.1, WP_026394841.1, WP_026395528.1, WP_026394905.1, WP_026393409.1, WP_026395067.1, WP_026394117.1, WP_026394118.1

Subsystem: Pentose phosphate pathway